Organism: Homo sapiens
Evidence: text mining, prediction, high-throughput screens or automatic expansion of pathway diagrams; not curated as such by hand

Text-mined or predicted regulation:
1. Transcription factors without a cited paper, each regulates transcription of [this gene product]: E2F4, FOS, HNF4A [PAZAR, DoRothEA confidence D]; ELF1, GABPA, USF1, YY1 [ENCODE-proximal]

Intercellular roles and location: intracellular

Target: PCED1A
Identifier: Q9H1Q7
Protein name: PC-esterase domain-containing protein 1A